DTTP biosynthesis in Thalassospira xianhensis MCCC 1A02616

Class: Pyrimidine metabolism. Proteins placed by automatic annotation (unreviewed entries).

Member: thymidylate synthase (EC 2.1.1.45). Genes: thyA (TH5_07640, A0A367UF87), thyA (TH5_02270, A0A367UHR8)
  dUMP + (6R)-5,10-methylene-5,6,7,8-tetrahydrofolate = 7,8-dihydrofolate + dTMP [RHEA:12104]
